Organism: Rattus norvegicus (translated from human by orthology)
Evidence: text mining, prediction, high-throughput screens or automatic expansion of pathway diagrams; not curated as such by hand

Text-mined or predicted regulation:
- Transcription factors without a cited paper, each regulates transcription of [this gene product]: A0A8I5ZMQ8, Egr1, Fos, Foxa1, Gata3, Hnf4a, Spi1, Tfap2c [PAZAR, DoRothEA confidence D]; A6JIQ4, Zhx2 [ReMap, DoRothEA confidence D]; E2f4 [ENCODE-proximal, PAZAR, ReMap, DoRothEA confidence B]; Elk1 [HOCOMOCO, JASPAR, ReMap, DoRothEA confidence C]; Sin3a, Taf1 [ENCODE-proximal]

Target: A0A8I6AHX9
Identifier: A0A8I6AHX9